Organism: Trifolium pratense
Source: MapMan bin assignment (PLAZA 5.0)

Genes assigned to this bin (1):
- TPR.G1625

MapMan bin: Protein modification > phosphorylation > protein kinase (Haspin)
Identifier: 18.4.11
Parent bin: Protein modification > phosphorylation
